O-Antigen repeat unit biosynthesis - Cyanobacterium sp. HL-69
KEGG pathway cyl00542
Organism: Cyanobacterium sp. HL-69 (Prokaryotes > Bacteria > Cyanobacteriota > Cyanobacterium)
Projected from a reference pathway through KEGG orthologs, so not all of it need apply to this organism.
Class: Metabolism > Glycan biosynthesis and metabolism

Genes
wecA (AA637_01735): UDP-GlcNAc:undecaprenyl-phosphate GlcNAc-1-phosphate transferase WecA [K02851; EC 2.7.8.33, 2.7.8.35]
